Organism: Penicillium roqueforti FM164. Proteins placed by automatic annotation (unreviewed entries).

Sub-pathway: precorrin-2 from uroporphyrinogen III
Step 1 of 1: uroporphyrinogen-III C-methyltransferase (EC 2.1.1.107); precorrin-2 dehydrogenase (EC 1.3.1.76). Genes: PROQFM164_S02g002065 (W6QCK9)
  uroporphyrinogen III + 2 S-adenosyl-L-methionine = precorrin-2 + 2 S-adenosyl-L-homocysteine + H(+) [RHEA:32459]
  precorrin-2 + NAD(+) = sirohydrochlorin + NADH + 2 H(+) [RHEA:15613]

Sub-pathway: sirohydrochlorin from precorrin-2
Step 1 of 1: precorrin-2 dehydrogenase (EC 1.3.1.76). Genes: met8 (PROQFM164_S01g002027, W6PWP0)
  precorrin-2 + NAD(+) = sirohydrochlorin + NADH + 2 H(+) [RHEA:15613]

Pathway: siroheme biosynthesis (porphyrin-containing compound metabolism) in Penicillium roqueforti FM164.
